Brms1l
Organism: Rattus norvegicus (translated from human by orthology)
Evidence: text mining, prediction, high-throughput screens or automatic expansion of pathway diagrams; not curated as such by hand
Identifier: A0A096MJP7

Text-mined or predicted regulation:
1. Transcription factors without a cited paper, each regulates transcription of Brms1l: A0A8I5ZMQ8 [ENCODE-proximal, PAZAR, DoRothEA confidence D]; Ets1, Fos, Foxa1, Gata3, Hnf4a, Mitf, Tfap2c [PAZAR, DoRothEA confidence D]; Nrif1, Sp1, Srebf2 [ENCODE-proximal]